Organism: Anthoceros agrestis
Source: MapMan bin assignment (PLAZA 5.0)

Genes assigned to this bin (1):
- AagrBONN_evm.TU.Sc2ySwM_344.1590

MapMan bin: Coenzyme metabolism > iron-sulfur cluster assembly machinery > plastidial SUF system > transfer phase > assembly factor (IBA57)
Identifier: 7.11.1.2.4
Parent bin: Coenzyme metabolism > iron-sulfur cluster assembly machinery > plastidial SUF system > transfer phase
